(4Z,7Z,10Z,13Z,16Z)-docosapentaenoate biosynthesis (6-desaturase) in Chordaria linearis
Subsystem of 16bestgem Chordaria linearis, a genome-scale metabolic model of Chordaria linearis. It holds 10 reactions and 17 genes.

1. RXN-16112
   (7Z,10Z,13Z,16Z)-3-oxodocosatetraenoyl-CoA + NADPH + H+ → (3R,7Z,10Z,13Z,16Z)-3-hydroxydocosatetraenoyl-CoA + NADP+  (cytosol)
   Genes: (C_linearis_contig5_11580_1) or (C_linearis_contig15_3313_1)

2. RXN-16113
   (3R,7Z,10Z,13Z,16Z)-3-hydroxydocosatetraenoyl-CoA → (2E,7Z,10Z,13Z,16Z)-docosapentaenoyl-CoA + H2O  (cytosol)
   Genes: (C_linearis_contig73_14936_1) or (C_linearis_contig36_9181_1)

3. RXN-16114
   (2E,7Z,10Z,13Z,16Z)-docosapentaenoyl-CoA + NADPH + H+ → adrenoyl-CoA + NADP+  (cytosol)
   Genes: (C_linearis_contig15_3284_1) or (C_linearis_contig37_9298_1)

4. RXN-17109
   (9Z,12Z,15Z,18Z)-3-oxotetracosatetraenoyl-CoA + NADPH + H+ → (3R,9Z,12Z,15Z,18Z)-3-hydroxytetracosatetraenoyl-CoA + NADP+  (cytosol)
   Genes: (C_linearis_contig5_11580_1) or (C_linearis_contig15_3313_1)

5. RXN-17110
   (3R,9Z,12Z,15Z,18Z)-3-hydroxytetracosatetraenoyl-CoA → (2E,9Z,12Z,15Z,18Z)-tetracosapentaenoyl-CoA + H2O  (cytosol)
   Genes: (C_linearis_contig73_14936_1) or (C_linearis_contig36_9181_1)

6. RXN-17111
   (2E,9Z,12Z,15Z,18Z)-tetracosapentaenoyl-CoA + NADPH + H+ → (9Z,12Z,15Z,18Z)-tetracosatetraenoyl-CoA + NADP+  (cytosol)
   Genes: (C_linearis_contig15_3284_1) or (C_linearis_contig37_9298_1)

7. RXN-17112
   dioxygen + (9Z,12Z,15Z,18Z)-tetracosatetraenoyl-CoA + 2 a ferrocytochrome b5 + 2 H+ → (6Z,9Z,12Z,15Z,18Z)-tetracosapentaenoyl-CoA + 2 H2O + 2 a ferricytochrome b5  (cytosol)
   Genes: C_linearis_contig10_650_1

8. RXN-17113
   (6Z,9Z,12Z,15Z,18Z)-tetracosapentaenoyl-CoA + dioxygen → (2E,6Z,9Z,12Z,15Z,18Z)-tetracosahexaenoyl-CoA + hydrogen peroxide  (cytosol)
   Genes: (C_linearis_contig4_9946_1) or (C_linearis_contig4_9938_1) or (C_linearis_contig21_5360_1)

9. RXN-17114
   (2E,6Z,9Z,12Z,15Z,18Z)-tetracosahexaenoyl-CoA + H2O → (3S,6Z,9Z,12Z,15Z,18Z)-3-hydroxytetracosapentaenoyl-CoA  (cytosol)
   Genes: (C_linearis_contig11_1390_1) or (C_linearis_contig43_10643_1) or (C_linearis_contig2_4725_1) or (C_linearis_contig11_1278_1) or (C_linearis_contig66_13882_1) or (C_linearis_contig53_12264_1)

10. rxn07743
   CoA + (6Z,9Z,12Z,15Z,18Z)-3-oxotetracosapentaenoyl-CoA → (4Z,7Z,10Z,13Z,16Z)-docosapentaenoyl-CoA + acetyl-CoA  (cytosol)
   Genes: (C_linearis_contig4_9946_1) or (C_linearis_contig2_4725_1) or (C_linearis_contig11_1278_1) or (C_linearis_contig66_13894_1)

Genes: C_linearis_contig5_11580_1, C_linearis_contig15_3313_1, C_linearis_contig73_14936_1, C_linearis_contig36_9181_1, C_linearis_contig15_3284_1, C_linearis_contig37_9298_1, C_linearis_contig10_650_1, C_linearis_contig4_9946_1, C_linearis_contig4_9938_1, C_linearis_contig21_5360_1, C_linearis_contig11_1390_1, C_linearis_contig43_10643_1, C_linearis_contig2_4725_1, C_linearis_contig11_1278_1, C_linearis_contig66_13882_1, C_linearis_contig53_12264_1, C_linearis_contig66_13894_1